# Sphingolipid metabolism - Coturnix japonica (Japanese quail)
KEGG pathway cjo00600
Organism: Coturnix japonica (Japanese quail) (Eukaryotes > Animals > Birds > Galliformes)
Projected from a reference pathway through KEGG orthologs, so not all of it need apply to this organism.
Class: Metabolism > Lipid metabolism

## Sphingosine biosynthesis (module M00099, complete in this genome)
(1) Palmitoyl-CoA => 3-Dehydrosphinganine. Palmitoyl-CoA + L-Serine <=> 3-Dehydrosphinganine + CoA + CO2 (R01281, EC 2.3.1.50). Catalysed by serine palmitoyltransferase: SPTLC3 (107310991), SPTLC2 (107315139), SPTLC1 (107306308).
(2) 3-Dehydrosphinganine => Sphinganine. Sphinganine + NADP+ <=> 3-Dehydrosphinganine + NADPH + H+ (R02978, EC 1.1.1.102). Catalysed by 3-dehydrosphinganine reductase: KDSR (107309654).
(3) Sphinganine => Dihydroceramide. Acyl-CoA + Sphinganine <=> CoA + Dihydroceramide (R06517, EC 2.3.1.291, 2.3.1.297, 2.3.1.298, 2.3.1.299). Catalysed by sphingoid base N-stearoyltransferase: CERS1 (107325354); sphingoid base N-palmitoyltransferase: CERS6 (107316742), CERS5 (107325704); very-long-chain ceramide synthase: CERS2 (107324560), CERS4 (107325633), 107325374; very-long-chain ceramide synthase / ultra-long-chain ceramide synthase: CERS3 (107318875).
(4) Dihydroceramide => N-Acylsphingosine. Dihydroceramide + 2 Ferrocytochrome b5 + Oxygen + 2 H+ <=> N-Acylsphingosine + 2 Ferricytochrome b5 + 2 H2O (R06519, EC 1.14.19.17). Catalysed by sphingolipid 4-desaturase/C4-monooxygenase: DEGS2 (107315308), DEGS1 (107311009).
(5) N-Acylsphingosine => Sphingosine. N-Acylsphingosine + H2O <=> Fatty acid + Sphingosine (R01494, EC 3.5.1.23). Catalysed by alkaline ceramidase: ACER2 (107306169), ACER1 (107325653); acid ceramidase: ASAH1 (107313735); neutral ceramidase: 107315615.

## Lactosylceramide biosynthesis (module M00066, complete in this genome)
(1) N-Acylsphingosine => Glucosylceramide. UDP-glucose + N-Acylsphingosine <=> UDP + Glucosylceramide (R01497, EC 2.4.1.80). Catalysed by ceramide glucosyltransferase: UGCG (107306575).
(2) Glucosylceramide => Lactosylceramide. Glucosylceramide + UDP-alpha-D-galactose <=> Lactosylceramide + UDP (R03354, EC 2.4.1.274). Catalysed by beta-1,4-galactosyltransferase 6: B4GALT6 (107310112); beta-1,4-galactosyltransferase 5: B4GALT5 (107323248).

## Sphingosine degradation (module M00100, complete in this genome)
(1) Sphingosine => Sphingosine 1-phosphate. Sphingosine + ATP <=> Sphingosine 1-phosphate + ADP (R01926, EC 2.7.1.91). Catalysed by sphingosine kinase: SPHK1 (107322120).
(2) Sphingosine 1-phosphate => Ethanolamine phosphate. Sphingosine 1-phosphate <=> Ethanolamine phosphate + Hexadecenal (R06516, EC 4.1.2.27). Catalysed by sphinganine-1-phosphate aldolase: SGPL1 (107315742).

## Sulfoglycolipids biosynthesis, ceramide/1-alkyl-2-acylglycerol => sulfatide/seminolipid (module M00067, complete in this genome)
(1) N-Acylsphingosine => Galactosylceramide. UDP-alpha-D-galactose + N-Acylsphingosine <=> UDP + Galactosylceramide (R01500, EC 2.4.1.47). Catalysed by ceramide galactosyltransferase: 107315928, UGT8 (107313583).
(2) Galactosylceramide => Sulfatide. 3'-Phosphoadenylyl sulfate + Galactosylceramide <=> Adenosine 3',5'-bisphosphate + Sulfatide (R04017, EC 2.8.2.11). Catalysed by galactosylceramide sulfotransferase: GAL3ST1 (107321503).
(3) New starting compound: 1-Alkyl-2-acylglycerol => Galactosyl-1-alkyl-2-acylglycerol. 1-Alkyl-2-acylglycerol + UDP-alpha-D-galactose <=> Galactosyl-1-alkyl-2-acylglycerol + UDP (R10804, EC 2.4.1.47). Catalysed by ceramide galactosyltransferase: 107315928, UGT8.
(4) Galactosyl-1-alkyl-2-acylglycerol => Seminolipid. 3'-Phosphoadenylyl sulfate + Galactosyl-1-alkyl-2-acylglycerol <=> Adenosine 3',5'-bisphosphate + Seminolipid (R10805, EC 2.8.2.11). Catalysed by galactosylceramide sulfotransferase: GAL3ST1.

## Further reactions
* Dihydroceramide => Sphinganine. Dihydroceramide + H2O <=> Fatty acid + Sphinganine (R06518, EC 3.5.1.23). Catalysed by dihydroceramidase: ACER3 (107308532); acid ceramidase: ASAH1; neutral ceramidase: 107315615.
* Sphinganine => Sphinganine 1-phosphate. ATP + Sphinganine <=> ADP + Sphinganine 1-phosphate (R02976, EC 2.7.1.91). Catalysed by sphingosine kinase: SPHK1.
* Sphinganine 1-phosphate => Ethanolamine phosphate. Sphinganine 1-phosphate <=> Ethanolamine phosphate + Hexadecanal (R02464, EC 4.1.2.27). Catalysed by sphinganine-1-phosphate aldolase: SGPL1.
* Sphinganine 1-phosphate => Sphinganine. Sphinganine 1-phosphate + H2O <=> Sphinganine + Orthophosphate (R06520, EC 3.1.3.4). Catalysed by phospholipid phosphatase: PLPP3 (107317705), PLPP2 (107325607), PLPP1 (107305985); sphingosine-1-phosphate phosphatase 1: SGPP1 (107315352); sphingosine-1-phosphate phosphotase 2: SGPP2 (107318029).
* Phytoceramide => Phytosphingosine. Phytoceramide + H2O <=> Fatty acid + Phytosphingosine (R06528, EC 3.5.1.23). Catalysed by acid ceramidase: ASAH1; neutral ceramidase: 107315615.
* N-Acylsphingosine => Ceramide 1-phosphate. ATP + N-Acylsphingosine <=> ADP + Ceramide 1-phosphate (R01495, EC 2.7.1.138). Catalysed by ceramide kinase: CERK (107308211).
* Ceramide 1-phosphate => N-Acylsphingosine. Ceramide 1-phosphate + H2O <=> N-Acylsphingosine + Orthophosphate (R06522, EC 3.1.3.4). Catalysed by phospholipid phosphatase: PLPP3, PLPP2, PLPP1; sphingosine-1-phosphate phosphatase 1: SGPP1; sphingosine-1-phosphate phosphotase 2: SGPP2.
* Galactosylceramide => N-Acylsphingosine. Galactosylceramide + H2O <=> D-Galactose + N-Acylsphingosine (R03617, EC 3.2.1.46). Catalysed by galactosylceramidase: GALC (107315242).
* Sphingomyelin => N-Acylsphingosine. Sphingomyelin + H2O <=> N-Acylsphingosine + Choline phosphate (R02541, EC 3.1.4.12). Catalysed by sphingomyelin phosphodiesterase: SMPD1 (107308580); sphingomyelin phosphodiesterase 2: SMPD2 (107324599); sphingomyelin phosphodiesterase 3: SMPD3 (107319041); sphingomyelin phosphodiesterase 4: SMPD4 (107321304); ectonucleotide pyrophosphatase/phosphodiesterase family member 7: ENPP7 (107322203).
* N-Acylsphingosine <=> Sphingomyelin. N-Acylsphingosine + Phosphatidylcholine <=> Sphingomyelin + 1,2-Diacyl-sn-glycerol (R08969, EC 2.7.8.27). Catalysed by sphingomyelin synthase / ceramide phosphoethanolamine synthase / phosphatidylethanolamine phospholipase C: SGMS1 (107315618), SGMS2 (107313258).
* N-Acylsphingosine => Ceramide phosphoethanolamine. Phosphatidylethanolamine + N-Acylsphingosine <=> Ceramide phosphoethanolamine + 1,2-Diacyl-sn-glycerol (R13541, EC 2.7.8.48). Catalysed by sphingomyelin synthase / ceramide phosphoethanolamine synthase / phosphatidylethanolamine phospholipase C: SGMS1, SGMS2.
* Digalactosylceramide => Galactosylceramide. Digalactosylceramide + H2O <=> Galactosylceramide + D-Galactose (R04019, EC 3.2.1.22). Catalysed by alpha-galactosidase: GLA (107312562).
* Sulfatide => Galactosylceramide. Sulfatide + H2O <=> Galactosylceramide + Sulfate (R04856, EC 3.1.6.8). Catalysed by arylsulfatase A: ARSA (107317603).
* Digalactosylceramide => Digalactosylceramide sulfate. 3'-Phosphoadenylyl sulfate + Digalactosylceramide <=> Adenosine 3',5'-bisphosphate + Digalactosylceramide sulfate (R05105, EC 2.8.2.11). Catalysed by galactosylceramide sulfotransferase: GAL3ST1.
* Sphingosine => N-Acylsphingosine. Acyl-CoA + Sphingosine <=> CoA + N-Acylsphingosine (R01496, EC 2.3.1.291, 2.3.1.297, 2.3.1.298, 2.3.1.299). Catalysed by sphingoid base N-stearoyltransferase: CERS1; sphingoid base N-palmitoyltransferase: CERS6, CERS5; very-long-chain ceramide synthase: CERS2, CERS4, 107325374; very-long-chain ceramide synthase / ultra-long-chain ceramide synthase: CERS3.
* Sphingosine => Psychosine. UDP-alpha-D-galactose + Sphingosine <=> UDP + Psychosine (R01928, EC 2.4.1.47). Catalysed by ceramide galactosyltransferase: 107315928, UGT8.
* Psychosine => Sphingosine. Psychosine + H2O <=> D-Galactose + Sphingosine (R13179, EC 3.2.1.46). Catalysed by galactosylceramidase: GALC.
* Glucosylceramide => N-Acylsphingosine. Glucosylceramide + H2O <=> D-Glucose + N-Acylsphingosine (R01498, EC 3.2.1.45). Catalysed by glucosylceramidase: GBA1 (107307521); non-lysosomal glucosylceramidase: GBA2 (107305799).
* Lactosylceramide => Glucosylceramide. Lactosylceramide + H2O <=> Glucosylceramide + D-Galactose (R03355, EC 3.2.1.23). Catalysed by beta-galactosidase: GLB1 (107309381).
* Lactosylceramide => Lactosylceramide sulfate. 3'-Phosphoadenylyl sulfate + Lactosylceramide <=> Adenosine 3',5'-bisphosphate + Lactosylceramide sulfate (R12960, EC 2.8.2.11). Catalysed by galactosylceramide sulfotransferase: GAL3ST1.
* Lactosylceramide sulfate => Lactosylceramide. Lactosylceramide sulfate + H2O <=> Lactosylceramide + Sulfate (R12961, EC 3.1.6.8). Catalysed by arylsulfatase A: ARSA.
* Lactosylceramide sulfate => Gangliotriaosylceramide-II3 sulfate. UDP-N-acetyl-D-galactosamine + Lactosylceramide sulfate <=> UDP + Gangliotriaosylceramide-II3 sulfate (R12962, EC 2.4.1.92). Catalysed by (N-Acetylneuraminyl)-galactosylglucosylceramide N-acetylgalactosaminyltransferase: B4GALNT1 (107325778).
* Gangliotriaosylceramide-II3 sulfate => Lactosylceramide sulfate. Gangliotriaosylceramide-II3 sulfate + H2O <=> Lactosylceramide sulfate + N-Acetyl-D-galactosamine (R12963, EC 3.2.1.52). Catalysed by hexosaminidase: HEXA (107318501), HEXB (107306063).
* Sphingosine 1-phosphate => Sphingosine. Sphingosine 1-phosphate + H2O <=> Sphingosine + Orthophosphate (R06521, EC 3.1.3.4). Catalysed by phospholipid phosphatase: PLPP3, PLPP2, PLPP1; sphingosine-1-phosphate phosphatase 1: SGPP1; sphingosine-1-phosphate phosphotase 2: SGPP2.
* GM4 => Galactosylceramide. Galactosylceramide + N-Acetylneuraminate <=> GM4 + H2O (R04018, EC 3.2.1.18). Catalysed by sialidase-2/3/4: NEU3 (107308629), NEU4 (107317910), NEU2 (107317929).
* Globoside => alpha-D-Galactosyl-(1->4)-beta-D-galactosyl-(1->4)-beta-D-glucosyl-(1<->1)-ceramide. alpha-D-Galactosyl-(1->4)-beta-D-galactosyl-(1->4)-beta-D-glucosyl-(1<->1)-ceramide + N-Acetyl-D-galactosamine <=> Globoside + H2O (R04184, EC 3.2.1.52). Catalysed by hexosaminidase: HEXA, HEXB.
* alpha-D-Galactosyl-(1->4)-beta-D-galactosyl-(1->4)-beta-D-glucosyl-(1<->1)-ceramide => Lactosylceramide. alpha-D-Galactosyl-(1->4)-beta-D-galactosyl-(1->4)-beta-D-glucosyl-(1<->1)-ceramide + H2O <=> D-Galactose + Lactosylceramide (R03618, EC 3.2.1.22). Catalysed by alpha-galactosidase: GLA.
* D-Galactosyl-N-acetyl-D-galactosaminyl-(N-acetylneuraminyl)-D-galactosyl-D-glucosylceramide => N-Acetyl-D-galactosaminyl-(N-acetylneuraminyl)-D-galactosyl-D-glucosylceramide. D-Galactosyl-N-acetyl-D-galactosaminyl-(N-acetylneuraminyl)-D-galactosyl-D-glucosylceramide + H2O <=> N-Acetyl-D-galactosaminyl-(N-acetylneuraminyl)-D-galactosyl-D-glucosylceramide + D-Galactose (R04633, EC 3.2.1.23). Catalysed by beta-galactosidase: GLB1.
* N-Acetyl-D-galactosaminyl-(N-acetylneuraminyl)-D-galactosyl-D-glucosylceramide => GM3. N-Acetyl-D-galactosaminyl-(N-acetylneuraminyl)-D-galactosyl-D-glucosylceramide + H2O <=> GM3 + N-Acetyl-D-galactosamine (R04586, EC 3.2.1.52). Catalysed by hexosaminidase: HEXA, HEXB.
* GM3 => Lactosylceramide. Lactosylceramide + N-Acetylneuraminate <=> GM3 + H2O (R03491, EC 3.2.1.18). Catalysed by sialidase-2/3/4: NEU3, NEU4, NEU2.
* GA1 => GA2. GA1 + H2O <=> GA2 + D-Galactose (R05112, EC 3.2.1.23). Catalysed by beta-galactosidase: GLB1.
* GA2 => Lactosylceramide. GA2 + H2O <=> Lactosylceramide + N-Acetyl-D-galactosamine (R03492, EC 3.2.1.52). Catalysed by hexosaminidase: HEXA, HEXB.
* D-Glucosylsphingosine => Sphingosine. D-Glucosylsphingosine + H2O <=> D-Glucose + Sphingosine (R13178, EC 3.2.1.45). Catalysed by glucosylceramidase: GBA1; non-lysosomal glucosylceramidase: GBA2.

## Other genes on the map
* GM2A (107320221): ganglioside GM2 activator [K12383]
* 107315727: prosaposin-like isoform X1 [K12382]
* PSAP (107315729): prosaposin isoform X1 [K12382]

## Modules complete in this genome
* Lactosylceramide biosynthesis (M00066)
* Sphingosine biosynthesis (M00099)
* Sphingosine degradation (M00100)
* Sulfoglycolipids biosynthesis, ceramide/1-alkyl-2-acylglycerol => sulfatide/seminolipid (M00067)
* Ceramide biosynthesis (M00094)
